CDP-diacylglycerol biosynthesis in Sinimarinibacterium flocculans

Class: Phospholipid metabolism. Proteins placed by automatic annotation (unreviewed entries).

Sub-pathway: CDP-diacylglycerol from sn-glycerol 3-phosphate
Step 1 of 3: glycerol-3-phosphate 1-O-acyltransferase (EC 2.3.1.15). Genes: C8D93_11076 (A0A318E5A9)
  sn-glycerol 3-phosphate + an acyl-CoA = a 1-acyl-sn-glycero-3-phosphate + CoA [RHEA:15325]
Step 3 of 3: phosphatidate cytidylyltransferase (EC 2.7.7.41). Genes: C8D93_104138 (A0A318EDX8)
  a 1,2-diacyl-sn-glycero-3-phosphate + CTP + H(+) = a CDP-1,2-diacyl-sn-glycerol + diphosphate [RHEA:16229]
